Pathway: Amino sugar and nucleotide sugar metabolism - Moraxella haemolytica
KEGG pathway mhac00520
Organism: Moraxella haemolytica (Prokaryotes > Bacteria > other Gammaproteobacteria > Moraxella)
The steps and any description are KEGG's general ones. This genome's genes are matched to them by orthology.
Class: Metabolism > Glycan biosynthesis and metabolism

UDP-MurNAc biosynthesis, Fru-6P => UDP-MurNAc (module M00995, complete in this genome):
1. D-Fructose 6-phosphate => D-Glucosamine 6-phosphate. L-Glutamine + D-Fructose 6-phosphate <=> L-Glutamate + D-Glucosamine 6-phosphate (R00768, EC 2.6.1.16). Catalysed by glutamine---fructose-6-phosphate transaminase (isomerizing): glmS (LU276_09340).
2. D-Glucosamine 6-phosphate <=> alpha-D-Glucosamine 1-phosphate. alpha-D-Glucosamine 1-phosphate <=> D-Glucosamine 6-phosphate (R02060, EC 5.4.2.10). Catalysed by phosphoglucosamine mutase: glmM (LU276_06470).
3. alpha-D-Glucosamine 1-phosphate => N-Acetyl-alpha-D-glucosamine 1-phosphate. Acetyl-CoA + alpha-D-Glucosamine 1-phosphate <=> CoA + N-Acetyl-alpha-D-glucosamine 1-phosphate (R05332, EC 2.3.1.157). Catalysed by bifunctional UDP-N-acetylglucosamine pyrophosphorylase / glucosamine-1-phosphate N-acetyltransferase: glmU (LU276_08905).
4. N-Acetyl-alpha-D-glucosamine 1-phosphate => UDP-N-acetyl-alpha-D-glucosamine. UTP + N-Acetyl-alpha-D-glucosamine 1-phosphate <=> Diphosphate + UDP-N-acetyl-alpha-D-glucosamine (R00416, EC 2.7.7.23). Catalysed by bifunctional UDP-N-acetylglucosamine pyrophosphorylase / glucosamine-1-phosphate N-acetyltransferase: glmU.
5. UDP-N-acetyl-alpha-D-glucosamine => UDP-N-acetyl-3-(1-carboxyvinyl)-D-glucosamine. Phosphoenolpyruvate + UDP-N-acetyl-alpha-D-glucosamine <=> UDP-N-acetyl-3-(1-carboxyvinyl)-D-glucosamine + Orthophosphate (R00660, EC 2.5.1.7). Catalysed by UDP-N-acetylglucosamine 1-carboxyvinyltransferase: murA (LU276_08745).
6. UDP-N-acetyl-3-(1-carboxyvinyl)-D-glucosamine => UDP-N-acetylmuramate. UDP-N-acetylmuramate + NAD+ <=> UDP-N-acetyl-3-(1-carboxyvinyl)-D-glucosamine + NADH + H+ (R03191, EC 1.3.1.98). Catalysed by UDP-N-acetylmuramate dehydrogenase: murB (LU276_02995). Alternatively: UDP-N-acetylmuramate + NADP+ <=> UDP-N-acetyl-3-(1-carboxyvinyl)-D-glucosamine + NADPH + H+ (R03192, EC 1.3.1.98). Catalysed by UDP-N-acetylmuramate dehydrogenase: murB.

UDP-MurNAc biosynthesis, anhMurNAc => UDP-MurNAc (module M00996, complete in this genome):
1. 1,6-Anhydro-N-acetyl-beta-muramate => N-Acetylmuramic acid 6-phosphate. ATP + 1,6-Anhydro-N-acetyl-beta-muramate + H2O <=> ADP + N-Acetylmuramic acid 6-phosphate (R12755, EC 2.7.1.170). Catalysed by anhydro-N-acetylmuramic acid kinase: LU276_00110.
2. N-Acetylmuramic acid 6-phosphate => N-Acetylmuramate. N-Acetylmuramic acid 6-phosphate + H2O <=> N-Acetylmuramate + Orthophosphate (R11785, EC 3.1.3.105). Catalysed by N-acetyl-D-muramate 6-phosphate phosphatase: LU276_09395.
3. N-Acetylmuramate => N-Acetylmuramic acid alpha-1-phosphate. N-Acetylmuramate + ATP <=> N-Acetylmuramic acid alpha-1-phosphate + ADP (R11024, EC 2.7.1.221). Catalysed by N-acetylmuramate 1-kinase: LU276_03175.
4. N-Acetylmuramic acid alpha-1-phosphate => UDP-N-acetylmuramate. N-Acetylmuramic acid alpha-1-phosphate + UTP <=> UDP-N-acetylmuramate + Diphosphate (R11025, EC 2.7.7.99). Catalysed by N-acetyl-alpha-D-muramate 1-phosphate uridylyltransferase: LU276_03180.

GDP-Man biosynthesis, Man => GDP-Man (module M01015, partly present):
1. D-Mannose => D-Mannose 6-phosphate. Reaction R01326. No gene is listed for this step.
2. D-Mannose 6-phosphate <=> D-Mannose 1-phosphate (R01818, EC 5.4.2.8). Catalysed by phosphomannomutase: LU276_09455.
3. D-Mannose 1-phosphate <=> GDP-mannose. GTP + D-Mannose 1-phosphate <=> Diphosphate + GDP-mannose (R00885, EC 2.7.7.13). Catalysed by mannose-1-phosphate guanylyltransferase: LU276_04250.

Further reactions:
- D-Glucose 1-phosphate <=> UDP-glucose. UTP + D-Glucose 1-phosphate <=> Diphosphate + UDP-glucose (R00289, EC 2.7.7.9). Catalysed by UTP--glucose-1-phosphate uridylyltransferase: LU276_00335.
- UDP-glucose => UDP-glucuronate. UDP-glucose + H2O + 2 NAD+ <=> UDP-glucuronate + 2 NADH + 2 H+ (R00286, EC 1.1.1.22). Catalysed by UDPglucose 6-dehydrogenase: LU276_00345.
- N-Acetyl-D-glucosamine => N-Acetyl-alpha-D-glucosamine 1-phosphate. N-Acetyl-D-glucosamine + ATP <=> N-Acetyl-alpha-D-glucosamine 1-phosphate + ADP (R08968, EC 2.7.1.162, 2.7.1.-). Catalysed by N-acetylmuramate 1-kinase: LU276_03175.
- Chitobiose => N-Acetyl-D-glucosamine. Chitobiose + H2O <=> 2 N-Acetyl-D-glucosamine (R00022, EC 3.2.1.52). Catalysed by beta-N-acetylhexosaminidase: nagZ (LU276_08070).
- alpha-D-Glucose 6-phosphate <=> beta-D-Fructose 6-phosphate (R02740, EC 5.3.1.9). Catalysed by glucose-6-phosphate isomerase: pgi (LU276_00340).
- alpha-D-Glucose 6-phosphate <=> D-Fructose 6-phosphate (R13199, EC 5.3.1.9). Catalysed by glucose-6-phosphate isomerase: pgi.

Modules complete in this genome:
- UDP-GlcNAc biosynthesis, prokaryotes, Fru-6P => UDP-GlcNAc (M00909)
- UDP-MurNAc biosynthesis, Fru-6P => UDP-MurNAc (M00995)
- UDP-MurNAc biosynthesis, anhMurNAc => UDP-MurNAc (M00996)
